Organism: Acidianus brierleyi. Proteins placed by automatic annotation (unreviewed entries).

Other members. Genes: DFR85_02945 (A0A2U9ICJ2), DFR85_12285 (A0A2U9IGX8), DFR85_02720 (A0A2U9IIK9)

Pathway: Fe-Mo cofactor biosynthesis (cofactor biosynthesis) in Acidianus brierleyi.
